Pathway: Mismatch repair - Luteibacter aegosomaticola
KEGG pathway laes03430
Organism: Luteibacter aegosomaticola (Prokaryotes > Bacteria > other Gammaproteobacteria > Luteibacter)
The steps and any description are KEGG's general ones. This genome's genes are matched to them by orthology.
Class: Genetic Information Processing > Replication and repair

DNA mismatch repair (MMR) is a highly conserved biological pathway that plays a key role in maintaining genomic stability. MMR corrects DNA mismatches generated during DNA replication, thereby preventing mutations from becoming permanent in dividing cells. MMR also suppresses homologous recombination and was recently shown to play a role in DNA damage signaling. Defects in MMR are associated with genome-wide instability, predisposition to certain types of cancer including HNPCC, resistance to certain chemotherapeutic agents, and abnormalities in meiosis and sterility in mammalian systems. The Escherichia coli MMR pathway has been extensively studied and is well characterized. In E. coli, the mismatch-activated MutS-MutL-ATP complex licenses MutH to incise the nearest unmethylated GATC sequence. UvrD and an exonuclease generate a gap. This gap is filled by pol III and DNA ligase. The GATC sites are then methylated by Dam. Several human MMR proteins have been identified based on their homology to E. coli MMR proteins. These include human homologs of MutS and MutL. Although E. coli MutS and MutL proteins are homodimers, human MutS and MutL homologs are heterodimers. The role of hemimethylated dGATC sites as a signal for strand discrimination is not conserved from E. coli to human. Human MMR is presumed to be nick-directed in vivo, and is thought to discriminate daughter and template strands using a strand-specific nick.

## Genes
- mutS (L2Y96_07275): DNA mismatch repair protein MutS [K03555]
- mutL (L2Y96_05800): DNA mismatch repair endonuclease MutL [K03572]
- uvrD (L2Y96_02990): DNA helicase II [K03657; EC 5.6.2.4]
- sbcB (L2Y96_13250): exodeoxyribonuclease I [K01141; EC 3.1.11.1]
- xseA (L2Y96_15770): exodeoxyribonuclease VII large subunit [K03601; EC 3.1.11.6]
- L2Y96_06265: exodeoxyribonuclease VII small subunit [K03602; EC 3.1.11.6]
- recJ (L2Y96_07895): single-stranded-DNA-specific exonuclease RecJ [K07462; EC 3.1.-.-]
- ssb (L2Y96_18545): single-stranded DNA-binding protein [K03111]
- dnaE (L2Y96_06310): DNA polymerase III subunit alpha [K02337; EC 2.7.7.7]
- dnaN (L2Y96_00010): DNA polymerase III subunit beta [K02338; EC 2.7.7.7]
- dnaX (L2Y96_14435): DNA polymerase III subunit gamma/tau [K02343; EC 2.7.7.7]
- holA (L2Y96_06180): DNA polymerase III subunit delta [K02340; EC 2.7.7.7]
- holB (L2Y96_14330): DNA polymerase III subunit delta' [K02341; EC 2.7.7.7]
- dnaQ (L2Y96_14520): DNA polymerase III subunit epsilon [K02342; EC 2.7.7.7]
- L2Y96_17115: DNA polymerase III subunit chi [K02339; EC 2.7.7.7]
- ligA (L2Y96_13270): NAD-dependent DNA ligase LigA [K01972; EC 6.5.1.2]
